Clusters of the STRING functional association network
Organism: Cricetulus griseus

Mixed, incl. Calcium ion binding involved in regulation of cytosolic calcium ion concentration, and Parvalbumin: I79_001258, Calb2, H671_2g6716, I79_016663, Sdf4, Pvalb
Intermediate filament head, DNA-binding domain, and Distal dendrite: Map2, I79_009594, Vim, Gfap, Des
Mixed, incl. Maintenance of mitochondrion location, and Animal haem peroxidase: Pxdn, CgPICR_017546, Alb, CgPICR_012401, I79_022257, I79_025220
Mixed, incl. Calponin/LIMCH1, and Synaptotagmin-like, mitochondrial and lipid-binding domain: Tmod3, Dstn, C2cd2, Usp47, Dnajc9, I79_018407, I79_018408, I79_018612, I79_020616, H671_xg19857
Calponin repeat, and Pointed-end actin filament capping: Tmod3, I79_018407, I79_018612, I79_020616, H671_xg19857
Mixed, incl. Ryanodine-sensitive calcium-release channel activity, and FKBP-type peptidyl-prolyl cis-trans isomerase domain: Mroh7, Fkbp1b, Prrc1, Fkbp1a, Fkbp6, Fkbp7, Cep70, Mroh2b, I79_010444, Ryr3, I79_010748, I79_010749, Casq2, Hapln1, I79_012424, I79_012425, I79_012811, Sri, CgPICR_000145, Mroh2a
Ryanodine-sensitive calcium-release channel activity, and FKBP-type peptidyl-prolyl cis-trans isomerase domain: Fkbp1b, Fkbp1a, Fkbp6, Fkbp7, Cep70, Ryr3, I79_010748, I79_010749, Casq2, I79_012424, I79_012425, I79_012811, Sri
Ryanodine-sensitive calcium-release channel activity, and Sequestering of calcium ion: Fkbp1b, Ryr3, I79_010748, Casq2, I79_012424, I79_012425
Maestro heat-like repeat-containing protein, and Ryanodine-sensitive calcium-release channel activity: Mroh7, Mroh2b, I79_010444, Hapln1, Mroh2a
Mixed, incl. Annexin, and S100/Calcium binding protein 7/8-like, conserved site: Spaca3, Csmd1, I79_003794, Plek2, I79_004098, Fer1l5, Matn1, H671_1g1445, S100z, Ahnak2, I79_004728, Rabif, I79_005451, I79_005841, S100a1, S100a4, S100a5, Plek, Cnn2, Anxa11, Mcf2l, I79_013066, S100a11, S100a10, Ager, I79_016423, I79_017432, I79_017691, Cnn3, Anxa5, Anxa1, Fkbp2, I79_019770, H671_1g1496, I79_021237, I79_021483, I79_022056, Anxa2, I79_023145, S100b
Calcium/phospholipid-binding, and S100/Calcium binding protein 7/8-like, conserved site: Spaca3, Csmd1, I79_003794, I79_004098, Fer1l5, H671_1g1445, S100z, Ahnak2, I79_005451, S100a1, S100a4, S100a5, Anxa11, I79_013066, S100a11, S100a10, Ager, I79_016423, I79_017691, Anxa5, Anxa1, I79_019770, H671_1g1496, I79_021237, I79_021483, I79_022056, Anxa2, I79_023145, S100b
Calcium/phospholipid-binding, and Monocyte activation involved in immune response: Spaca3, Csmd1, I79_003794, I79_004098, Fer1l5, H671_1g1445, Ahnak2, I79_005451, Anxa11, I79_013066, S100a11, S100a10, I79_017691, Anxa5, Anxa1, I79_021237, I79_022056, Anxa2
Calcium/phospholipid-binding, and Peroxin domain: I79_003794, H671_1g1445, Ahnak2, I79_013066, S100a11, S100a10, Anxa5, Anxa1, I79_021237, Anxa2
AnxA2-p11 complex, and Prolactin secretion: Ahnak2, S100a11, S100a10, Anxa1, Anxa2
Calcium/phospholipid-binding, and Acrosomal matrix: Spaca3, Csmd1, Anxa11, I79_017691, I79_022056
S100/Calcium binding protein 7/8-like, conserved site, and High mobility group box 1 binding: S100z, S100a1, S100a4, S100a5, Ager, I79_016423, I79_019770, H671_1g1496, I79_021483, I79_023145, S100b
S100/Calcium binding protein 7/8-like, conserved site: S100z, S100a5, I79_016423, I79_019770, H671_1g1496
Mixed, incl. Pleckstrin, and Calponin/LIMCH1: Plek2, Rabif, I79_005841, Plek, Cnn2, I79_017432, Cnn3
Mixed, incl. TRAF6-mediated induction of TAK1 complex within TLR4 complex, and Toll/interleukin-1 receptor homology (TIR) domain: Tlr5, I79_000697, I79_001275, Irak2, I79_002662, Traf6, Tlr9, Traf3, Tab2, Mavs, I79_006884, I79_007070, Ikbke, Ticam1, I79_009350, Myd88, Irak1, Ticam2, Sting1, Tab3, I79_017129, Tlr4, Tab1, Unc93b1, I79_019922, I79_019934, Nlrx1, Tlr8, Tlr7, Irak4, CgPICR_017379, Traf4, I79_023218, Tlr3
TRAF6-mediated induction of TAK1 complex within TLR4 complex, and interleukin-1 receptor binding: Tlr5, I79_000697, I79_001275, Irak2, Traf6, Tlr9, Tab2, Ticam1, I79_009350, Myd88, Irak1, Ticam2, Tab3, Tlr4, Tab1, Unc93b1, I79_019934, Tlr8, Tlr7, Irak4, Tlr3
TRAF6-mediated induction of TAK1 complex within TLR4 complex, and TIR domain binding: I79_000697, Irak2, Traf6, Tab2, Ticam1, Myd88, Irak1, Ticam2, Tab3, Tlr4, Tab1, Irak4
p75NTR recruits signalling complexes, and Death domain: Irak2, Traf6, Myd88, Irak1, Irak4
Small-subunit processome, and Ribosomal RNA-processing protein 7, C-terminal domain: Utp6, Emg1, I79_001962, Wdr43, I79_002996, Nop58, NAT10, Imp3, Utp14a, Nop56, Utp20, Rrp9, I79_006877, Nol10, I79_007757, Tbl3, Noc4l, Nol11, Ngdn, Utp11, Glmn, Krr1, I79_011227, Bms1, Utp4, I79_011503, CgPICR_020405, Fbl, Mphosph10, Bysl, I79_013511, Rcl1, Mcc, Dcaf13, Heatr1, Imp4, Rrp7a, I79_016824, I79_016847, I79_017059, Dhx37, Utp3, Wdr46, I79_020005, I79_020621, Pdcd11, I79_022499, Dnttip2, Wdr75, I79_024232, I79_024630, I79_024887, I79_025403, Wdr3, I79_026044
Leucine-rich repeat unit, and Toll-like receptor 3 signaling pathway: Tlr9, Unc93b1, Tlr8, Tlr7, Tlr3
Activation of IRF3/IRF7 mediated by TBK1/IKK epsilon: Traf3, I79_007070, Ikbke, Sting1, I79_017129, I79_019922, I79_023218
Small-subunit processome, and RNA 3-terminal phosphate cyclase: Utp6, Emg1, I79_001962, Wdr43, I79_002996, Nop58, NAT10, Imp3, Utp14a, Nop56, Utp20, Rrp9, I79_006877, Nol10, I79_007757, Tbl3, Noc4l, Ngdn, Utp11, Glmn, Krr1, I79_011227, Bms1, Utp4, I79_011503, CgPICR_020405, Fbl, Mphosph10, Bysl, I79_013511, Rcl1, Mcc, Dcaf13, Heatr1, Imp4, I79_016847, I79_017059, Utp3, Wdr46, I79_020621, Pdcd11, I79_022499, Dnttip2, Wdr75, I79_024232, I79_024630, I79_024887, I79_025403, Wdr3, I79_026044
Mixed, incl. Regulation by c-FLIP, and LUBAC complex: Casp8, Map3k20, Plekhg6, Tnfrsf1a, I79_001482, I79_001515, I79_002281, H671_5g14837, Peli1, I79_005932, Rnf31, I79_008528, I79_012953, Fadd, H671_3g9857, Fas, Peli2, I79_015366, Tnf, Tradd, Mlkl, Rbck1, Ripk1, Traf2, I79_024363, Traf1, Tnfrsf1b
Regulation by c-FLIP, and LUBAC complex: Casp8, Tnfrsf1a, I79_001482, I79_001515, H671_5g14837, I79_005932, Rnf31, I79_012953, Fadd, H671_3g9857, Fas, I79_015366, Tnf, Tradd, Rbck1, Ripk1, Traf2, Traf1, Tnfrsf1b
Regulation by c-FLIP: Casp8, I79_001515, H671_5g14837, I79_005932, I79_012953, Fadd, H671_3g9857, Fas, Tradd, Ripk1
Death-inducing signaling complex: Casp8, Fadd, Fas, Tradd, Ripk1
Tumor necrosis factor binding, and Response to transition metal nanoparticle: Tnfrsf1a, I79_001482, Tnf, Traf2, Traf1, Tnfrsf1b
Small-subunit processome, and RNA 3-terminal phosphate cyclase, insert domain: Utp6, Emg1, I79_001962, Wdr43, I79_002996, Nop58, NAT10, Imp3, Utp14a, Nop56, Utp20, Rrp9, I79_006877, Nol10, I79_007757, Tbl3, Noc4l, Ngdn, Utp11, Glmn, Krr1, I79_011227, Bms1, Utp4, I79_011503, CgPICR_020405, Fbl, Mphosph10, Bysl, I79_013511, Rcl1, Dcaf13, Heatr1, Imp4, I79_016847, Utp3, Wdr46, I79_020621, Pdcd11, I79_022499, Dnttip2, Wdr75, I79_025403, Wdr3, I79_026044
RIP-mediated NFkB activation via ZBP1, and D-serine transport: Nfkbie, I79_008639, I79_008640, I79_010095, H671_3g8974, I79_010760, Map3k8, I79_015875, I79_015876, Nfkb2, Chuk, Tnip2, Nfkbia, Rel, Rela, I79_025482, Nfkb1
RIP-mediated NFkB activation via ZBP1: Nfkbie, I79_008640, I79_010095, I79_010760, I79_015875, I79_015876, Nfkb2, Chuk, Nfkbia, Rel, Rela, Nfkb1
RIP-mediated NFkB activation via ZBP1: I79_010095, Nfkb2, Chuk, Nfkbia, Rel, Rela, Nfkb1
Small-subunit processome: Utp6, Emg1, I79_001962, Wdr43, I79_002996, Nop58, NAT10, Imp3, Utp14a, Nop56, Utp20, Rrp9, I79_006877, Nol10, I79_007757, Tbl3, Noc4l, Ngdn, Utp11, Krr1, I79_011227, Bms1, Utp4, I79_011503, Fbl, Mphosph10, Rcl1, Dcaf13, Heatr1, Imp4, I79_016847, Utp3, Wdr46, I79_020621, Pdcd11, I79_022499, Dnttip2, Wdr75, I79_025403, Wdr3
Protein deubiquitination involved in ubiquitin-dependent protein catabolic process, and Mitogen-activated protein (MAP) kinase kinase kinase, MLK1-4: Otud7a, I79_014088, I79_014266, Zranb1, H671_3g8906
Small-subunit processome: Utp6, Emg1, Wdr43, NAT10, Imp3, Nop56, Utp20, I79_006877, Nol10, I79_007757, Tbl3, Noc4l, Ngdn, Utp11, Krr1, I79_011227, Bms1, Utp4, Mphosph10, Dcaf13, Heatr1, Imp4, I79_016847, Utp3, Wdr46, I79_020621, Pdcd11, Dnttip2, Wdr75, Wdr3
Mixed, incl. Regulation of eye pigmentation, and TRAF-interacting protein with FHA domain-containing protein: I79_000355, Spns2, I79_021606, Tifa, Pdzrn4
TNFs bind their physiological receptors, and TNF receptor superfamily (TNFSF) members mediating non-canonical NF-kB pathway: I79_001029, Ltbr, I79_002750, Traf5, I79_004486, I79_007336, Tnfsf14, Tnfsf11, Klrg2, Map3k14, Tnfsf15, I79_013792, I79_013793, Ltb, Lta, Tnfrsf13c, I79_021331, Tnfrsf14, Tnfrsf25, I79_024360, I79_024989, I79_025283
